Multi-process regulation > Rop-GTPase regulatory system > GTPase interactive protein kinase (RBK/RRK)
Actinidia chinensis, MapMan bin assignment (PLAZA 5.0)

Identifier: 27.4.7
Parent bin: Multi-process regulation > Rop-GTPase regulatory system

Genes assigned to this bin (7):
- Actinidia00067
- Actinidia01311
- Actinidia06508
- Actinidia19808
- Actinidia21085
- Actinidia24538
- Actinidia32377
